Organism: Beta vulgaris subsp. vulgaris
Source: MapMan bin assignment (MapMan store resource 534)

Genes assigned to this bin (1):
- bv8_195930_sasq

MapMan bin: Photosynthesis > photophosphorylation > photosystem I > assembly and maintenance > assembly factor (HCF101)
Identifier: 1.1.4.3.1
Parent bin: Photosynthesis > photophosphorylation > photosystem I > assembly and maintenance
